Organism: Kribbella albertanoniae. Proteins placed by automatic annotation (unreviewed entries).

Sub-pathway: xanthine from guanine
Step 1 of 1: guanine deaminase (EC 3.5.4.3). Genes: guaD (E1261_32025, A0A4R4PIY4)
  guanine + H2O + H(+) = xanthine + NH4(+) [RHEA:14665]

Pathway: guanine degradation (purine metabolism) in Kribbella albertanoniae.
